# Ascorbate and aldarate metabolism - Stenella coeruleoalba (striped dolphin)
KEGG pathway scoo00053
Organism: Stenella coeruleoalba (striped dolphin)
Derived from the reference map by orthology, which does not show that the pathway is active here.
Only part of this genome's gene assignments is listed here.
Class: Metabolism > Carbohydrate metabolism

Ascorbate biosynthesis, animals, glucose-1P => ascorbate (module M00129, partly present):
1) D-Glucose 1-phosphate => UDP-glucose. Reaction R00289.
2) UDP-glucose => UDP-glucuronate. UDP-glucose + H2O + 2 NAD+ <=> UDP-glucuronate + 2 NADH + 2 H+ (R00286, EC 1.1.1.22). Catalysed by UDPglucose 6-dehydrogenase: UGDH (307185211).
3) UDP-glucuronate <=> beta-D-Glucuronoside. Reaction R01383.
4) beta-D-Glucuronoside => D-Glucuronate. H2O + beta-D-Glucuronoside <=> D-Glucuronate + Alcohol (R01478, EC 3.2.1.31). Catalysed by beta-glucuronidase: GUSB (307198635).
5) D-Glucuronate <=> L-Gulonate. L-Gulonate + NADP+ <=> D-Glucuronate + NADPH + H+ (R01481, EC 1.1.1.2). Catalysed by alcohol dehydrogenase (NADP+): AKR1A1 (307177099).
6) L-Gulonate <=> L-Gulono-1,4-lactone. L-Gulono-1,4-lactone + H2O <=> L-Gulonate (R02933, EC 3.1.1.17). Catalysed by gluconolactonase: RGN (307180480).
7) L-Gulono-1,4-lactone => Ascorbate. L-Gulono-1,4-lactone + Oxygen <=> L-xylo-Hexulonolactone + Hydrogen peroxide (R03184, EC 1.1.3.8). Catalysed by L-gulonolactone oxidase: ACYUVP_013859 (307188586). Then: Ascorbate <=> L-xylo-Hexulonolactone (R00647). Non-enzymatic. Alternatively: L-Gulono-1,4-lactone + Oxygen <=> Ascorbate + Hydrogen peroxide (R10053, EC 1.1.3.8). Catalysed by L-gulonolactone oxidase: ACYUVP_013859.

Further reactions:
- D-Glucuronolactone <=> D-Glucarate. D-Glucuronolactone + NAD+ + 2 H2O <=> D-Glucarate + NADH + H+ (R02957, EC 1.2.1.3). Catalysed by aldehyde dehydrogenase family 9 member A1: ALDH9A1 (307190303).
